# Calcium signaling pathway - Caenorhabditis elegans (nematode)
KEGG pathway cel04020
Organism: Caenorhabditis elegans (nematode) (Eukaryotes > Animals > other Ecdysozoa > Nematodes)
Projected from a reference pathway through KEGG orthologs, so not all of it need apply to this organism.
Class: Environmental Information Processing > Signal transduction

Ca2+ that enters the cell from the outside is a principal source of signal Ca2+. Entry of Ca2+ is driven by the presence of a large electrochemical gradient across the plasma membrane. Cells use this external source of signal Ca2+ by activating various entry channels with widely different properties. The voltage-operated channels (VOCs) are found in excitable cells and generate the rapid Ca2+ fluxes that control fast cellular processes. There are many other Ca2+-entry channels, such as the receptor-operated channels (ROCs), for example the NMDA (N-methyl-D-aspartate) receptors (NMDARs) that respond to glutamate. There also are second-messenger-operated channels (SMOCs) and store-operated channels (SOCs). The other principal source of Ca2+ for signalling is the internal stores that are located primarily in the endoplasmic/sarcoplasmic reticulum (ER/SR), in which inositol-1,4,5-trisphosphate receptors (IP3Rs) or ryanodine receptors (RYRs) regulate the release of Ca2+. The principal activator of these channels is Ca2+ itself and this process of Ca2+-induced Ca2+ release is central to the mechanism of Ca2+ signalling. Various second messengers or modulators also control the release of Ca2+. IP3, which is generated by pathways using different isoforms of phospholipase C (PLCbeta, delta, epsilon, gamma and zeta), regulates the IP3Rs. Cyclic ADP-ribose (cADPR) releases Ca2+ via RYRs. Nicotinic acid adenine dinucleotide phosphate (NAADP) may activate a distinct Ca2+ release mechanism on separate acidic Ca2+ stores. Ca2+ release via the NAADP-sensitive mechanism may also feedback onto either RYRs or IP3Rs. cADPR and NAADP are generated by CD38. This enzyme might be sensitive to the cellular metabolism, as ATP and NADH inhibit it. The influx of Ca2+ from the environment or release from internal stores causes a very rapid and dramatic increase in cytoplasmic calcium concentration, which has been widely exploited for signal transduction. Some proteins, such as troponin C (TnC) involved in muscle contraction, directly bind to and sense Ca2+. However, in other cases Ca2+ is sensed through intermediate calcium sensors such as calmodulin (CALM).

Interactions and regulation (reference wiring, genes placed by orthology)
ncx-1/ncx-2 is linked to Sodium cation and Calcium cation (relation type not given).
Calcium cation is linked to plc-4 and mcu-1 (relation type not given).
plc-4 is linked to itr-1 via D-myo-Inositol 1,4,5-trisphosphate.
plc-4 is linked to pkc-2 via Diacylglycerol.
itr-1 is linked to Calcium cation (relation type not given).
pkc-2 is linked to Calcium cation (relation type not given).
gar-3 group (gar-3, gar-1, gar-2, dop-1, ser-7) activates gsa-1.
gsa-1 activates acy-1.
acy-1 is linked to kin-1 via 3',5'-Cyclic AMP.
mca-3/mca-2/mca-1 is linked to Calcium cation (relation type not given).
stim-1 activates orai-1.
orai-1 is linked to Calcium cation (relation type not given).
The complex of vdac-1 + T22F3.12 + ant-1.3 group (ant-1.3, ant-1.4, F25B4.7, ant-1.2, ant-1.1, C47E12.2, R07E3.4) is linked to Calcium cation (relation type not given).
egl-19 is linked to Calcium cation (relation type not given).
egl-19 activates unc-68.
unc-68 is linked to Calcium cation (relation type not given).
cca-1 is linked to Calcium cation (relation type not given).
nmr-1/nmr-2 is linked to Calcium cation (relation type not given).
sca-1 is linked to Calcium cation (relation type not given).
Y50D7A.3/C14B9.8/Y67D8A.2 binds cmd-1 group (cmd-1, cal-2, cal-4, cal-3, cal-1, K03A1.4, cal-7, B0563.7).
cmd-1 group activates mlck-1 and pde-1.
cmd-1 group is linked to Calcium cation (relation type not given).
tax-6/cnb-1 binds cmd-1 group.
cmk-1/unc-43 binds cmd-1 group.
let-756 activates let-23 group (let-23, ver-3, ver-1, svh-2).
let-23 group activates plc-3.
plc-3 is linked to itr-1 via D-myo-Inositol 1,4,5-trisphosphate.
plc-3 is linked to pkc-2 via Diacylglycerol.
gar-1 group (gar-3, gar-1, gar-2, ser-1, ckr-2, ckr-1, tkr-2, trhr-1, mgl-2) activates egl-30.
egl-30 activates egl-8.
egl-8 is linked to itr-1 via D-myo-Inositol 1,4,5-trisphosphate.
egl-8 is linked to pkc-2 via Diacylglycerol.
plc-1 is linked to itr-1 via D-myo-Inositol 1,4,5-trisphosphate.
plc-1 is linked to pkc-2 via Diacylglycerol.
plc-1 is linked to 3',5'-Cyclic AMP (relation type not given).
csq-1 binds the complex of K09A9.6 + unc-68.
sphk-1 is linked to Sphingosine 1-phosphate (relation type not given).
1-Phosphatidyl-1D-myo-inositol 3,5-bisphosphate is linked to cup-5 (relation type not given).
cup-5 is linked to Calcium cation (relation type not given).
lfe-2 is linked to Calcium cation (relation type not given).

Genes
ncx-1 (CELE_Y113G7A.4): Calx-beta domain-containing protein [K05849]
ncx-2 (CELE_C10G8.5): Calx-beta domain-containing protein [K05849]
mca-3 (CELE_Y67D8C.10): Calcium-transporting ATPase [K05850; EC 7.2.2.10]
mca-2 (CELE_R05C11.3): Calcium-transporting ATPase [K05850; EC 7.2.2.10]
mca-1 (CELE_W09C2.3): Plasma membrane calcium-transporting ATPase mca-1 [K05850; EC 7.2.2.10]
gar-3 (CELE_Y40H4A.1): Muscarinic acetylcholine receptor gar-3 [K04131]
gar-1 (CELE_C15B12.5): putative muscarinic acetylcholine receptor gar-1 [K04131]
gar-2 (CELE_F47D12.1): G-protein coupled receptors family 1 profile domain-containing protein [K04131]
dop-1 (CELE_F15A8.5): G-protein coupled receptors family 1 profile domain-containing protein [K04144]
ser-7 (CELE_C09B7.1): G-protein coupled receptors family 1 profile domain-containing protein [K04163]
gsa-1 (CELE_R06A10.2): Guanine nucleotide-binding protein G(S) subunit alpha [K04632]
acy-1 (CELE_F17C8.1): Guanylate cyclase domain-containing protein [K08049; EC 4.6.1.1]
kin-1 (CELE_ZK909.2): Protein kinase domain-containing protein [K04345; EC 2.7.11.11]
sca-1 (CELE_K11D9.2): Calcium-transporting ATPase [K05853; EC 7.2.2.10]
stim-1 (CELE_Y55B1BM.1): Stromal interaction molecule 1 [K16059]
orai-1 (CELE_C09F5.2): Protein orai [K16056]
egl-19 (CELE_C48A7.1): Voltage-dependent L-type calcium channel subunit alpha [K04851]
cca-1 (CELE_C54D2.5): Voltage-dependent T-type calcium channel subunit alpha [K04854]
nmr-1 (CELE_F07F6.6): LITAF domain-containing protein [K05208]
nmr-2 (CELE_T01C3.10): PBPe domain-containing protein [K05210]
unc-68 (CELE_K11C4.5): Ryanodine receptor [K04962]
csq-1 (CELE_F40E10.3): Calsequestrin [K23468]
K09A9.6 (CELE_K09A9.6): Aspartyl/asparaginy/proline hydroxylase domain-containing protein [K00476; EC 1.14.11.16]
mgl-2 (CELE_F45H11.4): G-protein coupled receptors family 3 profile domain-containing protein [K04604]
ser-1 (CELE_F59C12.2): G-protein coupled receptors family 1 profile domain-containing protein [K04157]
tkr-2 (CELE_C49A9.7): G-protein coupled receptors family 1 profile domain-containing protein [K04224]
trhr-1 (CELE_C30F12.6): Thyrotropin-releasing hormone receptor [K04282]
ckr-2 (CELE_Y39A3B.5): G-protein coupled receptors family 1 profile domain-containing protein [K04194]
ckr-1 (CELE_T23B3.4): G-protein coupled receptors family 1 profile domain-containing protein [K04194]
egl-30 (CELE_M01D7.7): G protein subunit alpha q [K04634]
let-756 (CELE_C05D11.4): Protein let-756 [K04358]
let-23 (CELE_ZK1067.1): receptor protein-tyrosine kinase [K04361; EC 2.7.10.1]
ver-3 (CELE_F59F3.1): Tyrosine-protein kinase receptor ver-3 [K05096; EC 2.7.10.1]
ver-1 (CELE_T17A3.1): Protein ver-1 [K05096; EC 2.7.10.1]
svh-2 (CELE_T14E8.1): Tyrosine-protein kinase receptor svh-2 [K05099; EC 2.7.10.1]
plc-4 (CELE_R05G6.8): Phosphoinositide phospholipase C [K05857; EC 3.1.4.11]
egl-8 (CELE_B0348.4): Phosphoinositide phospholipase C [K05858; EC 3.1.4.11]
plc-3 (CELE_T01E8.3): 1-phosphatidylinositol 4,5-bisphosphate phosphodiesterase gamma plc-3 [K01116; EC 3.1.4.11]
plc-1 (CELE_F31B12.1): 1-phosphatidylinositol 4,5-bisphosphate phosphodiesterase epsilon-1 [K05860; EC 3.1.4.11]
itr-1 (CELE_F33D4.2): Inositol 1,4,5-trisphosphate receptor itr-1 [K04958]
cup-5 (CELE_R13A5.1): Polycystin cation channel PKD1/PKD2 domain-containing protein [K04994]
sphk-1 (CELE_C34C6.5): Sphingosine kinase 1 [K04718; EC 2.7.1.91]
mcu-1 (CELE_K02B2.3): Calcium uniporter protein, mitochondrial [K20858]
vdac-1 (CELE_R05G6.7): putative voltage-dependent anion-selective channel [K15040]
ant-1.3 (CELE_K01H12.2): ADP/ATP translocase [K05863]
ant-1.4 (CELE_T01B11.4): ADP/ATP translocase [K05863]
F25B4.7 (CELE_F25B4.7): ADP/ATP translocase [K05863]
ant-1.2 (CELE_W02D3.6): ADP/ATP translocase [K05863]
ant-1.1 (CELE_T27E9.1): ADP/ATP translocase [K05863]
C47E12.2 (CELE_C47E12.2): ADP/ATP translocase [K05863]
R07E3.4 (CELE_R07E3.4): ADP/ATP translocase [K05863]
T22F3.12 (CELE_T22F3.12): Peptidyl-prolyl cis-trans isomerase [K09565; EC 5.2.1.8]
cmd-1 (CELE_T21H3.3): Calmodulin [K02183]
cal-2 (CELE_C18E9.1): EF-hand domain-containing protein [K02183]
cal-4 (CELE_T07G12.1): EF-hand domain-containing protein [K02183]
cal-3 (CELE_M02B7.6): EF-hand domain-containing protein [K02183]
cal-1 (CELE_C13C12.1): EF-hand domain-containing protein [K02183]
K03A1.4 (CELE_K03A1.4): EF-hand domain-containing protein [K02183]
cal-7 (CELE_F40F9.8): EF-hand domain-containing protein [K02183]
B0563.7 (CELE_B0563.7): putative calcium-binding protein B0563.7 [K02183]
Y50D7A.3 (CELE_Y50D7A.3): phosphorylase kinase [K00871; EC 2.7.11.19]
C14B9.8 (CELE_C14B9.8): putative phosphorylase b kinase regulatory subunit alpha [K07190]
Y67D8A.2 (CELE_Y67D8A.2): Phosphorylase b kinase regulatory subunit [K07190]
mlck-1 (CELE_ZC373.4): Protein kinase domain-containing protein [K00907; EC 2.7.11.18]
cmk-1 (CELE_K07A9.2): Calcium/calmodulin-dependent protein kinase type 1 [K08794; EC 2.7.11.17]
unc-43 (CELE_K11E8.1): calcium/calmodulin-dependent protein kinase [K04515; EC 2.7.11.17]
tax-6 (CELE_C02F4.2): Serine/threonine-protein phosphatase 2B catalytic subunit [K04348; EC 3.1.3.16]
cnb-1 (CELE_F55C10.1): EF-hand domain-containing protein [K06268]
pde-1 (CELE_T04D3.3): putative 3',5'-cyclic phosphodiesterase pde-1 [K13755; EC 3.1.4.17]
lfe-2 (CELE_C46H11.4): Inositol-trisphosphate 3-kinase homolog [K00911; EC 2.7.1.127]
pkc-2 (CELE_E01H11.1): Protein kinase C [K02677; EC 2.7.11.13]
